# KRT6B
Organism: Homo sapiens

Predicted complexes listed under this subunit:
- KRT6B, KRT19, KRT15 [CFinder, Compleat]